A KEGG organism pathway
Organism: Podospora pseudopauciseta (Eukaryotes > Fungi > Ascomycetes > Sordariomycetes)
The steps and any description are KEGG's general ones. This genome's genes are matched to them by orthology.
Only part of this genome's gene assignments is listed here.

Reaction sequence 1 (genes listed for only part of it):
(1) L-Glutamate => 4-Aminobutanoate. Reaction R00261.
(2) 4-Aminobutanoate <=> Succinate semialdehyde. 4-Aminobutanoate + 2-Oxoglutarate <=> Succinate semialdehyde + L-Glutamate (R01648, EC 2.6.1.19). Catalysed by 4-aminobutyrate aminotransferase / (S)-3-amino-2-methylpropionate transaminase: UGA1 (QC763_707700).
(3) Succinate semialdehyde => Succinate. Succinate semialdehyde + NAD+ + H2O <=> Succinate + NADH + H+ (R00713, EC 1.2.1.16). Catalysed by succinate-semialdehyde dehydrogenase / glutarate-semialdehyde dehydrogenase: UGA2 (QC763_101980). Alternatively: Succinate semialdehyde + NADP+ + H2O <=> Succinate + NADPH + H+ (R00714, EC 1.2.1.16, 1.2.1.79). Catalysed by succinate-semialdehyde dehydrogenase / glutarate-semialdehyde dehydrogenase: UGA2.

Further reactions:
L-Glutamate <=> Ammonia + 2-Oxoglutarate. L-Glutamate + NAD+ + H2O <=> 2-Oxoglutarate + Ammonia + NADH + H+ (R00243, EC 1.4.1.2). Catalysed by glutamate dehydrogenase: GDH2 (QC763_706220).
L-Glutamine + 2-Oxoglutarate => L-Glutamate. 2 L-Glutamate + NAD+ <=> L-Glutamine + 2-Oxoglutarate + NADH + H+ (R00093, EC 1.4.1.14). Catalysed by glutamate synthase (NADH): GLT1 (QC763_0054760).
L-Glutamate <=> Ammonia + 2-Oxoglutarate. L-Glutamate + NADP+ + H2O <=> 2-Oxoglutarate + Ammonia + NADPH + H+ (R00248, EC 1.4.1.4). Catalysed by glutamate dehydrogenase (NADP+): GDH3 (QC763_206020).
L-Glutamine => Ammonia + L-Glutamate. L-Glutamine + H2O <=> L-Glutamate + Ammonia (R00256, EC 6.3.5.5). Catalysed by carbamoyl-phosphate synthase large subunit: CPA2_1 (QC763_0016380); carbamoyl-phosphate synthase small subunit: CPA1 (QC763_601640); carbamoyl-phosphate synthase / aspartate carbamoyltransferase: URA2 (QC763_606090).
L-Glutamine => Carbamoyl phosphate. 2 ATP + L-Glutamine + HCO3- + H2O <=> 2 ADP + Orthophosphate + L-Glutamate + Carbamoyl phosphate (R00575, EC 6.3.5.5). Catalysed by carbamoyl-phosphate synthase large subunit: CPA2_1; carbamoyl-phosphate synthase small subunit: CPA1; carbamoyl-phosphate synthase / aspartate carbamoyltransferase: URA2.
2-Oxoglutaramate => 2-Oxoglutarate. 2-Oxoglutaramate + H2O <=> 2-Oxoglutarate + Ammonia (R00269, EC 3.5.1.3). Catalysed by omega-amidase: NIT3 (QC763_210240).
L-Glutamine => D-Glucosamine 6-phosphate. L-Glutamine + D-Fructose 6-phosphate <=> L-Glutamate + D-Glucosamine 6-phosphate (R00768, EC 2.6.1.16). Catalysed by glutamine---fructose-6-phosphate transaminase (isomerizing): GFA1 (QC763_118230).
L-Glutamine => 5-Phosphoribosylamine. 5-Phosphoribosylamine + Diphosphate + L-Glutamate <=> L-Glutamine + 5-Phospho-alpha-D-ribose 1-diphosphate + H2O (R01072, EC 2.4.2.14). Catalysed by amidophosphoribosyltransferase: ADE4 (QC763_210180).
(S)-1-Pyrroline-5-carboxylate <=> L-Glutamate. (S)-1-Pyrroline-5-carboxylate + NAD+ + 2 H2O <=> L-Glutamate + NADH + H+ (R00707, EC 1.2.1.88). Catalysed by 1-pyrroline-5-carboxylate dehydrogenase: PUT2 (QC763_111850).
(S)-1-Pyrroline-5-carboxylate <=> L-Glutamate. (S)-1-Pyrroline-5-carboxylate + NADP+ + 2 H2O <=> L-Glutamate + NADPH + H+ (R00708, EC 1.2.1.88). Catalysed by 1-pyrroline-5-carboxylate dehydrogenase: PUT2.
L-Alanine <=> Pyruvate. L-Alanine + 2-Oxoglutarate <=> Pyruvate + L-Glutamate (R00258, EC 2.6.1.2). Catalysed by alanine transaminase: ALT1 (QC763_406720).
2-Oxosuccinamate => Oxaloacetate. 2-Oxosuccinamate + H2O <=> Oxaloacetate + Ammonia (R00348, EC 3.5.1.3). Catalysed by omega-amidase: NIT3.
L-Aspartate <=> Oxaloacetate. L-Aspartate + 2-Oxoglutarate <=> Oxaloacetate + L-Glutamate (R00355, EC 2.6.1.1). Catalysed by aspartate aminotransferase, cytoplasmic: aat2 (QC763_301780); aspartate aminotransferase, mitochondrial: AAT1 (QC763_311290).
L-Asparagine => L-Aspartate. L-Asparagine + H2O <=> L-Aspartate + Ammonia (R00485, EC 3.5.1.1). Catalysed by L-asparaginase: QC763_123350.
L-Aspartate => N6-(1,2-Dicarboxyethyl)-AMP. GTP + IMP + L-Aspartate <=> GDP + Orthophosphate + N6-(1,2-Dicarboxyethyl)-AMP (R01135, EC 6.3.4.4). Catalysed by adenylosuccinate synthase: ADE12 (QC763_706930).
N6-(1,2-Dicarboxyethyl)-AMP => Fumarate. N6-(1,2-Dicarboxyethyl)-AMP <=> Fumarate + AMP (R01083, EC 4.3.2.2). Catalysed by adenylosuccinate lyase: ADE13 (QC763_702220).
L-Aspartate => N-Carbamoyl-L-aspartate. Carbamoyl phosphate + L-Aspartate <=> Orthophosphate + N-Carbamoyl-L-aspartate (R01397, EC 2.1.3.2). Catalysed by carbamoyl-phosphate synthase / aspartate carbamoyltransferase: URA2.
L-Aspartate => N-(L-Arginino)succinate. ATP + L-Citrulline + L-Aspartate <=> AMP + Diphosphate + N-(L-Arginino)succinate (R01954, EC 6.3.4.5). Catalysed by argininosuccinate synthase: ARG12 (QC763_309370).
N-(L-Arginino)succinate => Fumarate. N-(L-Arginino)succinate <=> Fumarate + L-Arginine (R01086, EC 4.3.2.1). Catalysed by argininosuccinate lyase: ARG4 (QC763_400130).

Name of this pathway: Alanine, aspartate and glutamate metabolism - Podospora pseudopauciseta
KEGG pathway ppsp00250
Class: Metabolism > Amino acid metabolism
